Photosynthesis > calvin cycle > triosephosphate isomerase
Tarenaya hassleriana, MapMan bin assignment (PLAZA 5.0)

Identifier: 1.2.4
Parent bin: Photosynthesis > calvin cycle

Genes assigned to this bin (2):
- THA.LOC104824776
- THA.LOC104804100
